AGORA2 Parabacteroides distasonis ERR2230165: Purine catabolism
Organism: Parabacteroides distasonis ERR2230165
10 reactions and 9 genes.
Reactions are grouped by the subsystem they have in other AGORA2 strains.

- 5-amino-1-(5-phospho-D-ribosyl)imidazole-4-carboxylate + H+ => 5-amino-1-(5-phospho-D-ribosyl)imidazole + CO2 in the cytoplasm. 5aizc decarboxylase (EC 4.1.1.21), encoded by (unknown gene and ERR2230165.contigs.RAST.CDS.3042) or ERR2230165.contigs.RAST.CDS.3042.
- Adenosine + H2O => Adenine + D-ribose in the cytoplasm. adenosine hydrolase (EC 3.2.2.8), encoded by ERR2230165.contigs.RAST.CDS.1392.
- 2-deoxyadenosine + phosphate <=> 2-Deoxy-D-ribose 1-phosphate + Adenine in the cytoplasm. Purine-Nucleoside Phosphorylase (Deoxyadenosine) (EC 2.4.2.1), encoded by ERR2230165.contigs.RAST.CDS.4268 or ERR2230165.contigs.RAST.CDS.3842.
- Deoxyguanosine + phosphate <=> 2-Deoxy-D-ribose 1-phosphate + Guanine in the cytoplasm. Purine-Nucleoside Phosphorylase (Deoxyguanosine) (EC 2.4.2.1, 2.4.2.4), encoded by ERR2230165.contigs.RAST.CDS.4268 or ERR2230165.contigs.RAST.CDS.3842.
- Deoxyinosine + phosphate <=> 2-Deoxy-D-ribose 1-phosphate + Hypoxanthine in the cytoplasm. Purine-Nucleoside Phosphorylase (Deoxyinosine) (EC 2.4.2.1, 2.4.2.4), encoded by ERR2230165.contigs.RAST.CDS.4268 or ERR2230165.contigs.RAST.CDS.3842.
- Inosine + phosphate <=> Hypoxanthine + alpha-D-Ribose 1-phosphate in the cytoplasm. Purine-Nucleoside Phosphorylase (Inosine) (EC 2.4.2.1, 2.4.2.15), encoded by ERR2230165.contigs.RAST.CDS.4268 or ERR2230165.contigs.RAST.CDS.3842.
- Guanosine + phosphate <=> Guanine + alpha-D-Ribose 1-phosphate in the cytoplasm. Purine-Nucleoside Phosphorylase (Guanosine) (EC 2.4.2.1, 2.4.2.15), encoded by ERR2230165.contigs.RAST.CDS.4268 or ERR2230165.contigs.RAST.CDS.3842.
- Guanine + H2O + H+ => Ammonium + Xanthine in the cytoplasm. Guanine Deaminase (EC 3.5.4.3), encoded by ERR2230165.contigs.RAST.CDS.4308.
- Diphosphate + Xanthosine 5-phosphate <=> 5-Phospho-alpha-D-ribose 1-diphosphate + Xanthine in the cytoplasm. Xanthine phosphoribosyltransferase, reversible (EC 2.4.2.22, 2.4.2.8), encoded by ERR2230165.contigs.RAST.CDS.1581 or ERR2230165.contigs.RAST.CDS.1247.
- H2O + IMP => Inosine + phosphate in the cytoplasm. 5-Nucleotidase (IMP) (EC 3.1.3.5, 3.1.3.99), encoded by ERR2230165.contigs.RAST.CDS.22 or ERR2230165.contigs.RAST.CDS.945.

Genes: ERR2230165.contigs.RAST.CDS.3042, ERR2230165.contigs.RAST.CDS.1392, ERR2230165.contigs.RAST.CDS.4308, ERR2230165.contigs.RAST.CDS.22, ERR2230165.contigs.RAST.CDS.945, ERR2230165.contigs.RAST.CDS.4268, ERR2230165.contigs.RAST.CDS.3842, ERR2230165.contigs.RAST.CDS.1581, ERR2230165.contigs.RAST.CDS.1247